A KEGG organism pathway
Organism: Vibrio kanaloae (Prokaryotes > Bacteria > other Gammaproteobacteria > Vibrio)
The steps and any description are KEGG's general ones. This genome's genes are matched to them by orthology.

[Reactions]
* D-Glucose 1-phosphate => dTDP-glucose. dTTP + D-Glucose 1-phosphate <=> Diphosphate + dTDP-glucose (R02328, EC 2.7.7.24). Catalysed by glucose-1-phosphate thymidylyltransferase: rfbA (BTD91_05455).
* dTDP-glucose => dTDP-4-oxo-6-deoxy-D-glucose. dTDP-glucose <=> dTDP-4-oxo-6-deoxy-D-glucose + H2O (R06513, EC 4.2.1.46). Catalysed by dTDP-glucose 4,6-dehydratase: rfbB (BTD91_05460).

The pathway described above: Acarbose and validamycin biosynthesis - Vibrio kanaloae
KEGG pathway vka00525
Class: Metabolism > Biosynthesis of other secondary metabolites
